S-adenosyl-L-methionine biosynthesis in Niveispirillum lacus

Class: Amino-acid biosynthesis. Proteins placed by automatic annotation (unreviewed entries).

Sub-pathway: S-adenosyl-L-methionine from L-methionine
Step 1 of 1: methionine adenosyltransferase (EC 2.5.1.6). Genes: metK (CHU95_13050, A0A255YVX4)
  L-methionine + ATP + H2O = S-adenosyl-L-methionine + phosphate + diphosphate [RHEA:21080]
